One subsystem of Path2Models BMID000000140802, a genome-scale metabolic model of Nosema ceranae (strain BRL01): 1 reaction and 1 gene.
The model assigns no subsystems; reactions are grouped by the KEGG pathway of their KEGG reaction, so a group may be only a fragment of its pathway. Arrows are two-way because the pipeline did not curate directions.

1. ATP:D-glucose 6-phosphotransferase, EC 2.7.1.1, 2.7.1.2
   H(+) + beta-D-glucose 6-phosphate(2-) + ADP <-> ATP + D-glucopyranose  (intracellular)
   Genes: NCER_101108
   KEGG R00299

Subsystem: Streptomycin biosynthesis